# Phenylalanine metabolism - Pendulispora brunnea
KEGG pathway pbru00360
Organism: Pendulispora brunnea (Prokaryotes > Bacteria > Myxococcota > Pendulispora)
Derived from the reference map by orthology, which does not show that the pathway is active here.
Only part of this genome's gene assignments is listed here.
Class: Metabolism > Amino acid metabolism

Reactions:
* Phenylpyruvate <=> L-Phenylalanine. L-Phenylalanine + 2-Oxoglutarate <=> Phenylpyruvate + L-Glutamate (R00694, EC 2.6.1.1). Catalysed by aspartate aminotransferase: LZC95_30870.
* 2-Phenylacetamide => Phenylacetic acid. 2-Phenylacetamide + H2O <=> Phenylacetic acid + Ammonia (R02540, EC 3.5.1.4). Catalysed by amidase: LZC95_16865.
* L-Phenylalanine => 2-Phenylacetamide. L-Phenylalanine + Oxygen <=> 2-Phenylacetamide + CO2 (R00698, EC 1.11.1.21). Catalysed by catalase-peroxidase: katG (LZC95_34855).
* L-Phenylalanine => Phenethylamine. L-Phenylalanine <=> Phenethylamine + CO2 (R00699, EC 4.1.1.28). Catalysed by aromatic-L-amino-acid/L-tryptophan decarboxylase: LZC95_07010.
* L-Phenylalanine => L-Tyrosine. Tetrahydrobiopterin + L-Phenylalanine + Oxygen <=> Dihydrobiopterin + L-Tyrosine + H2O (R01795, EC 1.14.16.1). Catalysed by phenylalanine-4-hydroxylase: phhA (LZC95_21480).
